One subsystem of EMBL GEMs Pseudorhodobacter antarcticus KCTC 23700, a genome-scale metabolic model of Pseudorhodobacter antarcticus KCTC 23700: 4 reactions and 2 genes.
The model file names no subsystems; reactions are grouped by the subsystem or pathway that their identifiers have in BiGG, VMH, KEGG or MetaCyc, so a group may be only a fragment of its pathway.

reaction | equation | compartment | EC | gene rule | PMID
3-hydroxyacyl-CoA dehydratase (3-hydroxyisobutyryl-CoA) (mitochondria) | H2O + 2-Methylprop-2-enoyl-CoA → (S)-3-Hydroxyisobutyryl-CoA | cytosol | 4.2.1.17 | - | -
2 Methylprop 2 enoyl CoA  2 Methylbut 2 enoyl CoA | H2O + Trans-2-Methylbut-2-enoyl-CoA ⇌ (S)-3-Hydroxy-2-methylbutyryl-CoA | cytosol | 4.2.1.17 | WP_050517971.1 | -
3 hydroxyacyl CoA dehydrogenase  2 Methylacetoacetyl CoA | NAD+ + (S)-3-Hydroxy-2-methylbutyryl-CoA ⇌ H+ + NADH + 2-Methyl-3-acetoacetyl-CoA | cytosol | 1.1.1.35 | - | -
2-Methylacetyl-CoA thiolase | CoA + 2-Methyl-3-acetoacetyl-CoA → Acetyl-CoA + Propanoyl-CoA | cytosol | 2.3.1.9 | WP_050521371.1 | -

Subsystem: Valine, leucine and isoleucine degradation